Gut microbiome atlas model msp_1026: Alanine, aspartate and glutamate metabolism
Organism: unclassified Alistipes (metagenomic species pangenome msp_1026)
15 reactions.
The model file names no subsystems; reactions are grouped by the subsystem or pathway that their identifiers have in BiGG, VMH, KEGG or MetaCyc, so a group may be only a fragment of its pathway.

1. 2-Oxoglutaramate amidohydrolase (rxn00200), EC 3.5.1.3
   H2O + 2-Oxoglutaramate -> NH3 + 2-Oxoglutarate  (cytosol)

2. L-Glutamate:NADP+ oxidoreductase (transaminating) (rxn00085), EC 1.4.1.13
   NADPH + 2-Oxoglutarate + L-Glutamine + H+ -> NADP + 2 L-Glutamate  (cytosol)

3. L-Glutamate:ammonia ligase (ADP-forming) (rxn00187), EC 6.3.1.2
   ATP + NH3 + L-Glutamate -> ADP + Phosphate + L-Glutamine + H+  (cytosol)

4. L-Glutamine amidohydrolase (rxn00189), EC 3.5.1.2, 3.5.1.38, 6.3.5.5
   H2O + L-Glutamine -> NH3 + L-Glutamate  (cytosol)

5. L-Glutamate 1-carboxy-lyase (rxn00194), EC 4.1.1.15, 4.1.1.19
   L-Glutamate + H+ -> CO2 + GABA  (cytosol)

6. 4-Aminobutanoate:2-oxoglutarate aminotransferase (rxn01204), EC 2.6.1.19
   2-Oxoglutarate + GABA <-> L-Glutamate + 4-Oxobutanoate  (cytosol)

7. L-Aspartate:2-oxoglutarate aminotransferase (rxn00260), EC 2.6.1.1
   2-Oxoglutarate + L-Aspartate <-> L-Glutamate + Oxaloacetate  (cytosol)

8. L-Glutamate:NADP+ oxidoreductase (deaminating) (rxn00184), EC 1.4.1.3, 1.4.1.4
   NADPH + NH3 + 2-Oxoglutarate + H+ -> H2O + NADP + L-Glutamate  (cytosol)

9. 2-Oxosuccinamate amidohydrolase (rxn00254), EC 3.5.1.3
   H2O + 2-Oxosuccinamate -> NH3 + Oxaloacetate  (cytosol)

10. L-Alanine:NAD+ oxidoreductase (deaminating) (rxn00278), EC 1.4.1.1
   NADH + NH3 + Pyruvate + H+ -> H2O + NAD + L-Alanine  (cytosol)

11. L-Asparagine amidohydrolase (rxn00342), EC 3.5.1.1, 3.5.1.38
   H2O + L-Asparagine -> NH3 + L-Aspartate  (cytosol)

12. L-Aspartic acid:oxygen oxidoreductase (deaminating) (rxn00262), EC 1.4.3.2, 1.4.3.16
   H2O + O2 + L-Aspartate -> NH3 + H2O2 + Oxaloacetate  (cytosol)

13. L-Aspartate ammonia-lyase (rxn00347), EC 3.5.1.38, 4.3.1.1
   L-Aspartate -> NH3 + Fumarate  (cytosol)

14. L-Citrulline:L-aspartate ligase (AMP-forming) (rxn01434), EC 6.3.4.5
   ATP + L-Aspartate + Citrulline <-> PPi + AMP + L-Argininosuccinate  (cytosol)

15. N-(L-Argininosuccinate) arginie-lyase (rxn00802), EC 4.3.2.1
   L-Argininosuccinate -> L-Arginine + Fumarate  (cytosol)